A KEGG organism pathway
Organism: Actinobacillus porcitonsillarum (Prokaryotes > Bacteria > other Gammaproteobacteria > Actinobacillus)
The steps and any description are KEGG's general ones. This genome's genes are matched to them by orthology.

Reactions:
* L-Tyrosine => L-Tyrosyl-tRNA(Tyr). ATP + L-Tyrosine + tRNA(Tyr) <=> AMP + Diphosphate + L-Tyrosyl-tRNA(Tyr) (R02918, EC 6.1.1.1). Catalysed by tyrosyl-tRNA synthetase: DDU33_01420.
* L-Alanine => L-Alanyl-tRNA. ATP + L-Alanine + tRNA(Ala) <=> AMP + Diphosphate + L-Alanyl-tRNA (R03038, EC 6.1.1.7). Catalysed by alanyl-tRNA synthetase: DDU33_09160.
* L-Arginine => L-Arginyl-tRNA(Arg). ATP + L-Arginine + tRNA(Arg) <=> AMP + Diphosphate + L-Arginyl-tRNA(Arg) (R03646, EC 6.1.1.19). Catalysed by arginyl-tRNA synthetase: DDU33_05120.
* L-Asparagine => L-Asparaginyl-tRNA(Asn). ATP + L-Asparagine + tRNA(Asn) <=> AMP + Diphosphate + L-Asparaginyl-tRNA(Asn) (R03648, EC 6.1.1.22). Catalysed by asparaginyl-tRNA synthetase: DDU33_08630.
* L-Cysteine => L-Cysteinyl-tRNA(Cys). ATP + L-Cysteine + tRNA(Cys) <=> AMP + Diphosphate + L-Cysteinyl-tRNA(Cys) (R03650, EC 6.1.1.16). Catalysed by cysteinyl-tRNA synthetase: cysS (DDU33_09345).
* L-Glutamine => Glutaminyl-tRNA. ATP + L-Glutamine + tRNA(Gln) <=> AMP + Diphosphate + Glutaminyl-tRNA (R03652, EC 6.1.1.18). Catalysed by glutaminyl-tRNA synthetase: DDU33_08260.
* Glycine => Glycyl-tRNA(Gly). ATP + Glycine + tRNA(Gly) <=> AMP + Diphosphate + Glycyl-tRNA(Gly) (R03654, EC 6.1.1.14). Catalysed by glycyl-tRNA synthetase alpha chain: glyQ (DDU33_01660); glycyl-tRNA synthetase beta chain: DDU33_01630.
* L-Histidine => L-Histidyl-tRNA(His). ATP + L-Histidine + tRNA(His) <=> AMP + Diphosphate + L-Histidyl-tRNA(His) (R03655, EC 6.1.1.21). Catalysed by histidyl-tRNA synthetase: DDU33_05440.
* L-Isoleucine => L-Isoleucyl-tRNA(Ile). ATP + L-Isoleucine + tRNA(Ile) <=> AMP + Diphosphate + L-Isoleucyl-tRNA(Ile) (R03656, EC 6.1.1.5). Catalysed by isoleucyl-tRNA synthetase: DDU33_05220.
* L-Leucine => L-Leucyl-tRNA. ATP + L-Leucine + tRNA(Leu) <=> AMP + Diphosphate + L-Leucyl-tRNA (R03657, EC 6.1.1.4). Catalysed by leucyl-tRNA synthetase: leuS (DDU33_09665).
* L-Lysine => L-Lysyl-tRNA. ATP + L-Lysine + tRNA(Lys) <=> AMP + Diphosphate + L-Lysyl-tRNA (R03658, EC 6.1.1.6). Catalysed by lysyl-tRNA synthetase, class II: lysS (DDU33_09995).
* L-Methionine => L-Methionyl-tRNA. ATP + L-Methionine + tRNA(Met) <=> AMP + Diphosphate + L-Methionyl-tRNA (R03659, EC 6.1.1.10). Catalysed by methionyl-tRNA synthetase: metG (DDU33_06770).
* L-Methionyl-tRNA + 10-Formyltetrahydrofolate <=> Tetrahydrofolate + N-Formylmethionyl-tRNA (R03940, EC 2.1.2.9). Catalysed by methionyl-tRNA formyltransferase: DDU33_02645.
* L-Phenylalanine => L-Phenylalanyl-tRNA(Phe). ATP + L-Phenylalanine + tRNA(Phe) <=> AMP + Diphosphate + L-Phenylalanyl-tRNA(Phe) (R03660, EC 6.1.1.20). Catalysed by phenylalanyl-tRNA synthetase alpha chain: DDU33_08555; phenylalanyl-tRNA synthetase beta chain: DDU33_08550.
* L-Proline => L-Prolyl-tRNA(Pro). ATP + L-Proline + tRNA(Pro) <=> AMP + Diphosphate + L-Prolyl-tRNA(Pro) (R03661, EC 6.1.1.15). Catalysed by prolyl-tRNA synthetase: proS (DDU33_03600).
* L-Serine => L-Seryl-tRNA(Ser). ATP + L-Serine + tRNA(Ser) <=> AMP + Diphosphate + L-Seryl-tRNA(Ser) (R03662, EC 6.1.1.11). Catalysed by seryl-tRNA synthetase: DDU33_09125.
* L-Threonine => L-Threonyl-tRNA(Thr). ATP + L-Threonine + tRNA(Thr) <=> AMP + Diphosphate + L-Threonyl-tRNA(Thr) (R03663, EC 6.1.1.3). Catalysed by threonyl-tRNA synthetase: DDU33_06255.
* L-Tryptophan => L-Tryptophanyl-tRNA(Trp). ATP + L-Tryptophan + tRNA(Trp) <=> AMP + Diphosphate + L-Tryptophanyl-tRNA(Trp) (R03664, EC 6.1.1.2). Catalysed by tryptophanyl-tRNA synthetase: trpS (DDU33_00895).
* L-Valine => L-Valyl-tRNA(Val). ATP + L-Valine + tRNA(Val) <=> AMP + Diphosphate + L-Valyl-tRNA(Val) (R03665, EC 6.1.1.9). Catalysed by valyl-tRNA synthetase: DDU33_00255.
* L-Aspartate => L-Aspartyl-tRNA(Asp). tRNA(Asp) + L-Aspartate + ATP <=> L-Aspartyl-tRNA(Asp) + Diphosphate + AMP (R05577, EC 6.1.1.12). Catalysed by aspartyl-tRNA synthetase: aspS (DDU33_05700).
* L-Glutamate => L-Glutamyl-tRNA(Glu). tRNA(Glu) + L-Glutamate + ATP <=> L-Glutamyl-tRNA(Glu) + Diphosphate + AMP (R05578, EC 6.1.1.17). Catalysed by glutamyl-tRNA synthetase: DDU33_04760.
* L-Serine => L-Seryl-tRNA(Sec). ATP + L-Serine + tRNA(Sec) <=> AMP + Diphosphate + L-Seryl-tRNA(Sec) (R08218, EC 6.1.1.11). Catalysed by seryl-tRNA synthetase: DDU33_09125.
* L-Seryl-tRNA(Sec) => L-Selenocysteinyl-tRNA(Sec). L-Seryl-tRNA(Sec) + Selenophosphoric acid <=> L-Selenocysteinyl-tRNA(Sec) + Orthophosphate (R08219, EC 2.9.1.1). Catalysed by L-seryl-tRNA(Ser) seleniumtransferase: DDU33_01955.

Other genes on the map:
* DDU33_03260: tRNA-Ala [K14218]
* DDU33_04755: tRNA-Ala [K14218]
* DDU33_04645: tRNA-Ala [K14218]
* DDU33_05305: tRNA-Ala [K14218]
* DDU33_03995: tRNA-Arg [K14219]
* DDU33_04710: tRNA-Arg [K14219]
* DDU33_04715: tRNA-Arg [K14219]
* DDU33_09660: tRNA-Arg [K14219]
* DDU33_02235: tRNA-Asn [K14220]
* DDU33_10100: tRNA-Asn [K14220]
* DDU33_00150: tRNA-Asp [K14221]
* DDU33_00145: tRNA-Asp [K14221]
* DDU33_04035: tRNA-Asp [K14221]
* DDU33_08180: tRNA-Cys [K14222]
* DDU33_10790: tRNA-Gln [K14223]
* DDU33_10795: tRNA-Gln [K14223]
* DDU33_01975: tRNA-Glu [K14224]
* DDU33_04015: tRNA-Glu [K14224]
* DDU33_10380: tRNA-Glu [K14224]
* DDU33_03685: tRNA-Gly [K14225]
* DDU33_06000: tRNA-Gly [K14225]
* DDU33_06010: tRNA-Gly [K14225]
* DDU33_08175: tRNA-Gly [K14225]
* DDU33_01870: tRNA-Gly [K14225]
* DDU33_04000: tRNA-His [K14226]
* DDU33_03255: tRNA-Ile [K14227]
* DDU33_04640: tRNA-Ile [K14227]
* DDU33_05300: tRNA-Ile [K14227]
* DDU33_03680: tRNA-Leu [K14228]
* DDU33_06005: tRNA-Leu [K14228]
* DDU33_10800: tRNA-Leu [K14228]
* DDU33_08670: tRNA-Leu [K14228]
* DDU33_09955: tRNA-Leu [K14228]
* DDU33_02015: tRNA-Lys [K14229]
* DDU33_02020: tRNA-Lys [K14229]
* DDU33_02025: tRNA-Lys [K14229]
* DDU33_08265: tRNA-Met [K14230]
* DDU33_07045: tRNA-Met [K14230]
* DDU33_09965: tRNA-Met [K14230]
* DDU33_10805: tRNA-Met [K14230]
* DDU33_02240: tRNA-Phe [K14231]
* DDU33_04005: tRNA-Pro [K14232]
* DDU33_09655: tRNA-Pro [K14232]
* DDU33_04705: tRNA-Ser [K14233]
* DDU33_10820: tRNA-Ser [K14233]
* DDU33_01490: tRNA-Ser [K14233]
* DDU33_03355: tRNA-Ser [K14233]
* DDU33_01880: tRNA-Thr [K14234]
* DDU33_01865: tRNA-Thr [K14234]
* DDU33_03630: tRNA-Thr [K14234]
* DDU33_04040: tRNA-Trp [K14235]
* DDU33_01875: tRNA-Tyr [K14236]
* DDU33_07250: tRNA-Val [K14237]
* DDU33_04765: tRNA-Val [K14237]
* DDU33_04770: tRNA-Val [K14237]
* DDU33_04775: tRNA-Val [K14237]
* DDU33_04780: tRNA-Val [K14237]
* DDU33_01950: tRNA-Sec [K14238]

Compounds on the reference map, across all species:
L-Glutamate; Glycine; L-Alanine; L-Lysine; L-Aspartate; L-Arginine; L-Glutamine; L-Serine; L-Methionine; L-Tryptophan; L-Phenylalanine; L-Tyrosine; L-Cysteine; Tetrahydrofolate; L-Leucine; L-Histidine; L-Proline; L-Asparagine; L-Valine; L-Threonine; 10-Formyltetrahydrofolate; L-Isoleucine; L-Alanyl-tRNA; O-Phospho-L-serine; L-Lysyl-tRNA; L-Leucyl-tRNA; L-Arginyl-tRNA(Arg); Glutaminyl-tRNA; Glycyl-tRNA(Gly); L-Methionyl-tRNA; L-Seryl-tRNA(Ser); L-Valyl-tRNA(Val); L-Prolyl-tRNA(Pro); L-Tyrosyl-tRNA(Tyr); L-Aspartyl-tRNA(Asp); L-Glutamyl-tRNA(Glu); L-Histidyl-tRNA(His); L-Threonyl-tRNA(Thr); L-Cysteinyl-tRNA(Cys); L-Isoleucyl-tRNA(Ile); N-Formylmethionyl-tRNA; L-Asparaginyl-tRNA(Asn); L-Phenylalanyl-tRNA(Phe); L-Tryptophanyl-tRNA(Trp); L-Glutamyl-tRNA(Gln); L-Aspartyl-tRNA(Asn); L-Seryl-tRNA(Sec); L-Selenocysteinyl-tRNA(Sec); L-Pyrrolysine; O-Phosphoseryl-tRNA(Sec); O-Phosphoseryl-tRNA(Cys); L-Pyrrolysyl-tRNA(Pyl)

The pathway described above: Aminoacyl-tRNA biosynthesis - Actinobacillus porcitonsillarum
KEGG pathway apor00970
Class: Genetic Information Processing > Translation

Related pathways:
* Alanine, aspartate and glutamate metabolism; Glycine, serine and threonine metabolism; Cysteine and methionine metabolism; Valine, leucine and isoleucine biosynthesis; Lysine biosynthesis; Arginine and proline metabolism; Histidine metabolism; Tryptophan metabolism; Phenylalanine, tyrosine and tryptophan biosynthesis
